RNA degradation - Mycoplasma nasistruthionis
KEGG pathway mnh03018
Organism: Mycoplasma nasistruthionis (Prokaryotes > Bacteria > Mycoplasmatota > Mycoplasma)
Derived from the reference map by orthology, which does not show that the pathway is active here.
Class: Genetic Information Processing > Folding, sorting and degradation

[Genes]
- FG904_02450: phosphopyruvate hydratase [K01689; EC 4.2.1.11]
- rnr (FG904_00325): ribonuclease R [K12573; EC 3.1.13.1]
- FG904_00905: ribonuclease J [K12574; EC 3.1.-.-]
- FG904_02360: ribonuclease J [K12574; EC 3.1.-.-]
- dnaK (FG904_01305): molecular chaperone DnaK [K04043]
